Organism: Sequoiadendron giganteum
Source: MapMan bin assignment (PLAZA 5.0)

Genes assigned to this bin (3):
- SEGI_14072
- SEGI_41560
- SEGI_39348

MapMan bin: RNA biosynthesis > RNA polymerase I-dependent transcription > transcription termination factor (TTF1)
Identifier: 15.2.6
Parent bin: RNA biosynthesis > RNA polymerase I-dependent transcription
